Organism: Zostera marina
Source: MapMan bin assignment (PLAZA 5.0)

Genes assigned to this bin (2):
- Zosma01g24340
- Zosma06g02750

MapMan bin: RNA processing > pre-mRNA splicing > U2-type-intron-specific major spliceosome > U2 small nuclear ribonucleoprotein particle (snRNP) > pre-mRNA splicing factor (SF1)
Identifier: 16.2.1.2.9
Parent bin: RNA processing > pre-mRNA splicing > U2-type-intron-specific major spliceosome > U2 small nuclear ribonucleoprotein particle (snRNP)
